# Mrps17
Organism: Mus musculus (translated from human by orthology)
Identifier: Q9CQE3
Protein name: Small ribosomal subunit protein uS17m

Regulation collected from pathway and interaction resources:
Mycn (N-myc proto-oncogene protein) induces transcription of Mrps17 [HTRI, HTRIdb, DoRothEA confidence D; PMID 16093321]